Organism: Danio rerio

Receptors in cell-cell communication lists:
- adgra2 (Adhesion G protein-coupled receptor A2): listed by ConnectomeDB2025; inferred from the human pair; PMID 30477585
- ptprja: listed by ConnectomeDB2025; inferred from the human pair; PMID 21813734

Ligand: sdc2